Nucleotide Metabolism in Thermus amyloliquefaciens YIM 77409
Subsystem of EMBL GEMs Thermus amyloliquefaciens YIM 77409, a genome-scale metabolic model of Thermus amyloliquefaciens YIM 77409. It holds 3 reactions and 3 genes.
The model file names no subsystems; reactions are grouped by the subsystem or pathway that their identifiers have in BiGG, VMH, KEGG or MetaCyc, so a group may be only a fragment of its pathway.

reaction | equation | compartment | EC | gene rule | PMID
Adenylate kinase (Inorganic triphosphate) | AMP + Inorganic triphosphate ⇌ ADP + Diphosphate | cytosol | 2.7.4.3 | WP_038059152.1 | -
CTP synthase  NH3 | ATP + Ammonium + UTP → ADP + CTP + 2 H+ + Phosphate | cytosol | 6.3.4.2 | WP_038058184.1 | -
5-Methylcytosine aminohydrolase | H+ + H2O + 5-Methylcytosine ⇌ Ammonium + Thymine | cytosol | 3.5.4.1 | WP_081914570.1 | -

Genes: WP_038059152.1, WP_038058184.1, WP_081914570.1